Gut microbiome atlas model msp_1389: Reactions with no subsystem (part 2 of 2)
Organism: unclassified Anaeroplasmataceae (metagenomic species pangenome msp_1389)
357 reactions.

175. Secondary_alcohol:NAD+ oxidoreductase, EC 1.1.1.1
   NADH + H+ + Ketone → NAD + Secondary alcohol  (cytosol)

176. Carboxylic-ester hydrolase, EC 3.1.1.1
   H2O + Carboxylic ester → Carboxylic acid + Alcohol + H+  (cytosol)

177. L-Histidinal:NAD+ oxidoreductase, EC 1.1.1.23
   2 NADH + H+ + L-Histidine → H2O + 2 NAD + L-Histidinal  (cytosol)

178. 2-Lysophosphatidylcholine acylhydrolase, EC 3.1.1.5
   2 H2O + Lecithin → 2 Carboxylic acid + 2 H+ + Glycerophosphocholine  (cytosol)

179. NADH:ubiquinone oxidoreductase, EC 1.6.5.3
   NADH + H+ + Q → NAD + QH2  (cytosol)

180. Protein glutamine amidohydrolase, EC 3.5.1.44
   H2O + Protein glutamine → NH3 + Protein glutamate  (cytosol)

181. rxn06285, EC 2.1.1.72
   S-Adenosyl-L-methionine + DNA adenine → S-Adenosyl-homocysteine + H+ + DNA 6-methylaminopurine  (cytosol)

182. tRNA-uridine uracilmutase, EC 5.4.99.12
   tRNA uridine → tRNA pseudouridine  (cytosol)

183. ATP:myosin-light-chain O-phosphotransferase, EC 2.7.11.18
   ATP + Myosin light chain → ADP + Myosin light chain phosphate  (cytosol)

184. alpha-L-fucoside fucohydrolase, EC 3.2.1.51
   H2O + alpha-L-Fucoside → Alcohol + L-Fucose  (cytosol)

185. (3R)-3-Hydroxyacyl-CoA hydro-lyase, EC 4.2.1.17
   (R)-3-Hydroxyacyl-CoA ⇌ H2O + cis-2,3-Dehydroacyl-CoA  (cytosol)

186. tRNA-guanine:queuine tRNA-ribosyltransferase, EC 2.4.2.29
   Base Q + tRNA guanine → H+ + Guanine + tRNA queuine  (cytosol)

187. Aminoacyl-tRNA aminoacylhydrolase, EC 3.1.1.29
   H2O + N-Substituted aminoacyl-tRNA → H+ + tRNA + N-Substituted amino acid  (cytosol)

188. 2'-Deoxyribonucleoside diphosphate:oxidized-thioredoxin, EC 1.17.4.1
   trdrd + Ribonucleoside diphosphate → H2O + 2'-Deoxyribonucleoside diphosphate + trdox  (cytosol)

189. 2'-Deoxyribonucleoside triphosphate:oxydized-thioredoxin, EC 1.17.4.2
   Ribonucleoside triphosphate + trdrd → H2O + 2'-Deoxyribonucleoside triphosphate + trdox  (cytosol)

190. D-Galactosyl-N-acetyl-D-galactosaminyl-(N-acetylneuraminyl)-D-, EC 3.2.1.23
   H2O + GM1 → Galactose + GM2  (cytosol)

191. Formate acetyltransferase-glycine, EC 1.97.1.4
   S-Adenosyl-L-methionine + Dihydroflavodoxin + [Formate C-acetyltransferase]-glycine ⇌ L-Methionine + 5'-Deoxyadenosine + Flavodoxin semiquinone + [Formate C-acetyltransferase]-glycin-2-yl radical  (cytosol)

192. Cyanoglycoside glucohydrolase, EC 3.2.1.21
   H2O + Cyanoglycoside → D-Glucose + Cyanohydrin  (cytosol)

193. UDP-glucose:1,2-diacyl-3-O-(alpha-D-glucopyranosyl)-sn-glycerol, EC 2.4.1.208
   UDP-glucose + 1,2-Diacyl-3-O-(alpha-D-glucopyranosyl)-sn-glycerol ⇌ UDP + Glcalpha1->2Glcalpha1->3acyl2Gro  (cytosol)

194. rxn06889, EC 1.1.1.1
   cis-3-Chloro-2-propene-1-ol → 2 H+ + cis-3-Chloroallyl aldehyde  (cytosol)

195. Formyl-L-methionyl peptide amidohydrolase, EC 3.5.1.88
   H2O + Formyl-L-methionyl peptide ⇌ Formate + H+ + Methionyl peptide  (cytosol)

196. rubredoxin:superoxide oxidoreductase, EC 1.15.1.2
   2 H+ + O2- + Reduced rubredoxin ⇌ H2O2 + Oxidized rubredoxin  (cytosol)

197. rxn07056, EC 3.5.1.1, 3.5.1.2, 3.5.1.3, 3.5.1.4, 3.5.1.5, 3.5.1.6, 3.5.1.12, 3.5.1.19, 3.5.1.20, 3.5.1.29, 3.5.1.30, 3.5.1.35, 3.5.1.38, 3.5.1.42, 3.5.1.43, 3.5.1.44
   H2O + Amide → NH3 + Carboxylic acid  (cytosol)

198. alpha-D-glucuronate:N-acetyl-beta-D-galactosaminyl-(1->4)-beta-D-, EC 2.4.1.226
   UDPglucuronate + N-Acetyl-beta-D-galactosaminyl-(1->4)-beta-D- glucuronosylproteoglycan ⇌ UDP + beta-D-Glucuronosyl-(1->3)-N-acetyl-beta-D-galactosaminyl-(1->4)- beta-D-glucuronosylproteoglycan  (cytosol)

199. NADH:quinone oxidoreductase, EC 1.6.5.2
   NADH + H+ + Chinone → NAD + Quinol  (cytosol)

200. 3-oxoacyl-[acyl-carrier-protein] reductase (n-C12:1), EC 1.1.1.100
   NADPH + H+ + 3-oxo-cis-dodec-5-enoyl-[acyl-carrier protein] → NADP + (R)-3-hydroxy-cis-dodec-5-enoyl-[acyl-carrier protein]  (cytosol)

201. 3-oxoacyl-[acyl-carrier-protein] reductase (n-C14:1), EC 1.1.1.100
   NADPH + H+ + 3-oxo-cis-myristol-7-eoyl-[acyl-carrier protein] → NADP + (R)-3-hydroxy-cis-myristol-7-eoyl-[acyl-carrier protein]  (cytosol)

202. 3-oxoacyl-[acyl-carrier-protein] reductase (n-C16:1), EC 1.1.1.100
   NADPH + H+ + 3-oxo-cis-palm-9-eoyl-[acyl-carrier protein] → NADP + (R)-3-hydroxy-cis-palm-9-eoyl-[acyl-carrier protein]  (cytosol)

203. 3-oxoacyl-[acyl-carrier-protein] reductase (n-C18:0), EC 1.1.1.100
   NADPH + H+ + 3-Oxooctadecanoyl-[acyl-carrier protein] → NADP + R-3-Hydroxyoctadecanoyl-acyl-carrierprotein-  (cytosol)

204. 3-oxoacyl-[acyl-carrier-protein] reductase (n-C18:1), EC 1.1.1.100
   NADPH + H+ + 3-oxo-cis-vacc-11-enoyl-[acyl-carrier protein] → NADP + (R)-3-hydroxy-cis-vacc-11-enoyl-[acyl-carrier protein]  (cytosol)

205. 3-oxoacyl-[acyl-carrier-protein] reductase (n-C4:0), EC 1.1.1.100
   NADPH + H+ + Acetoacetyl-ACP → NADP + (R)-3-Hydroxyacyl-[acyl-carrier protein]  (cytosol)

206. 4-amino-2-methyl-5-phosphomethylpyrimidine synthetase
   H2O + NAD + AIR → NADH + 2 Formate + 4 H+ + 4-Amino-5-phosphomethyl-2-methylpyrimidine  (cytosol)

207. 3-hydroxyacyl-CoA dehydratase (3-hydroxyoctadecanoyl-CoA), EC 4.2.1.17
   H2O + (2E)-Octadecenoyl-CoA → (S)-3-Hydroxyoctadecanoyl-CoA  (cytosol)

208. fatty-acid-CoA ligase (decanoate transport via vectoral Co-A coupling), EC 6.2.1.3
   ATP + CoA + H+ + Decanoate → PPi + AMP + Decanoyl-CoA  (cytosol)

209. fatty-acid-CoA ligase (hexanoate transport via vectoral Co-A coupling), EC 6.2.1.3
   ATP + CoA + H+ + Hexanoate → PPi + AMP + Hexanoyl-CoA  (cytosol)

210. fatty-acid-CoA ligase (octanoate transport via vectoral Co-A coupling), EC 6.2.1.3
   ATP + CoA + H+ + octanoate → PPi + AMP + Octanoyl-CoA  (cytosol)

211. Lysophospholipase L1 (2-acylglycerophosphoethanolamine, n-C12:0) (periplasm), EC 3.1.1.5
   H2O + 1-Acyl-sn-glycero-3-phosphoethanolamine dodecanoyl → H+ + Glycerophosphoethanolamine + ddca  (cytosol)

212. fatty-acid-CoA ligase (dodecanoate transport via vectoral Co-A coupling), EC 6.2.1.3
   ATP + CoA + H+ + ddca → PPi + AMP + Lauroyl-CoA  (cytosol)

213. Lysophospholipase L1 (2-acylglycerophosphoethanolamine, n-C14:0) (periplasm), EC 3.1.1.5
   H2O + 1-Acyl-sn-glycero-3-phosphoethanolamine tetradecanoyl → H+ + Glycerophosphoethanolamine + Myristic acid  (cytosol)

214. Lysophospholipase L1 (2-acylglycerophosphoethanolamine, n-C14:1) (periplasm), EC 3.1.1.5
   H2O + 1-Acyl-sn-glycero-3-phosphoethanolamine tetradec-7-enoyl → H+ + Glycerophosphoethanolamine + tetradecenoate  (cytosol)

215. fatty-acid-CoA ligase (tetradecenoate transport via vectoral Co-A coupling), EC 6.2.1.3
   ATP + CoA + H+ + tetradecenoate → PPi + AMP + Tetradecenoyl-CoA  (cytosol)

216. Lysophospholipase L1 (2-acylglycerophosphoethanolamine, n-C16:0) (periplasm), EC 3.1.1.5
   H2O + 1-Acyl-sn-glycero-3-phosphoethanolamine hexadecanoyl → H+ + Palmitate + Glycerophosphoethanolamine  (cytosol)

217. Lysophospholipase L1 (2-acylglycerophosphoethanolamine, n-C16:1) (periplasm), EC 3.1.1.5
   H2O + 1-Acyl-sn-glycero-3-phosphoethanolamine hexadec-9-enoyl → H+ + Glycerophosphoethanolamine + hexadecenoate  (cytosol)

218. fatty-acid-CoA ligase (hexadecenoate transport via vectoral Co-A coupling), EC 6.2.1.3
   ATP + CoA + H+ + hexadecenoate → PPi + AMP + Hexadecenoyl-CoA  (cytosol)

219. Lysophospholipase L1 (2-acylglycerophosphoethanolamine, n-C18:0) (periplasm), EC 3.1.1.5
   H2O + H+ + L-2-Lysophosphatidylethanolamine → Glycerophosphoethanolamine + ocdca  (cytosol)

220. fatty-acid-CoA ligase (octadecanoate transport via vectoral Co-A coupling), EC 6.2.1.3
   ATP + CoA + H+ + ocdca → PPi + AMP + strcoa  (cytosol)

221. stearoyl-1-acylglycerol-3-phosphate O-acyltransferase, EC 2.3.1.51
   strcoa + 1-octadecanoyl-sn-glycerol 3-phosphate → CoA + 1,2-dioctadecanoyl-sn-glycerol 3-phosphate  (cytosol)

222. Lysophospholipase L1 (2-acylglycerophosphoethanolamine, n-C18:1) (periplasm), EC 3.1.1.5
   H2O + L-2-Lysophosphatidylethanolamine → H+ + Glycerophosphoethanolamine + octadecenoate  (cytosol)

223. fatty-acid-CoA ligase (octadecenoate transport via vectoral Co-A coupling), EC 6.2.1.3
   ATP + CoA + H+ + octadecenoate → PPi + AMP + Octadecenoyl-CoA  (cytosol)

224. Lysophospholipase L1 (2-acylglycerophosphoglycerol, n-C12:0) (periplasm), EC 3.1.1.5
   H2O + 1-Acyl-sn-glycero-3-phosphoglycerol dodecanoyl → H+ + ddca + Glycerophosphoglycerol  (cytosol)

225. Lysophospholipase L1 (2-acylglycerophosphoglycerol, n-C14:0) (periplasm), EC 3.1.1.5
   H2O + 1-Acyl-sn-glycero-3-phosphoglycerol tetradecanoyl → H+ + Glycerophosphoglycerol + Myristic acid  (cytosol)

226. Lysophospholipase L1 (2-acylglycerophosphoglycerol, n-C14:1) (periplasm), EC 3.1.1.5
   H2O + 1-Acyl-sn-glycero-3-phosphoglycerol tetradec-7-enoyl → H+ + Glycerophosphoglycerol + tetradecenoate  (cytosol)

227. Lysophospholipase L1 (2-acylglycerophosphoglycerol, n-C16:0) (periplasm), EC 3.1.1.5
   H2O + 1-Acyl-sn-glycero-3-phosphoglycerol hexadecanoyl → H+ + Palmitate + Glycerophosphoglycerol  (cytosol)

228. Lysophospholipase L1 (2-acylglycerophosphoglycerol, n-C16:1) (periplasm), EC 3.1.1.5
   H2O + 1-Acyl-sn-glycero-3-phosphoglycerol hexadec-9-enoyl → H+ + Glycerophosphoglycerol + hexadecenoate  (cytosol)

229. Lysophospholipase L1 (2-acylglycerophosphoglycerol, n-C18:0) (periplasm), EC 3.1.1.5
   H2O + 1-Acyl-sn-glycero-3-phosphoglycerol octadecanoyl → H+ + ocdca + Glycerophosphoglycerol  (cytosol)

230. Lysophospholipase L1 (2-acylglycerophosphoglycerol, n-C18:1) (periplasm), EC 3.1.1.5
   H2O + 1-Acyl-sn-glycero-3-phosphoglycerol octadec-11-enoyl → H+ + Glycerophosphoglycerol + octadecenoate  (cytosol)

231. Lysophospholipase L2 (2-acylglycerophosphotidate, n-C12:0), EC 3.1.1.5
   H2O + 2-dodecanoyl-sn-glycerol 3-phosphate → H+ + Glycerol-3-phosphate + ddca  (cytosol)

232. glycerol-3-phosphate acyltransferase (C12:0), EC 2.3.1.15
   Glycerol-3-phosphate + Dodecanoyl-ACP → ACP + 1-dodecanoyl-sn-glycerol 3-phosphate  (cytosol)

233. 1-tetradec-7-enoyl-sn-glycerol 3-phosphate O-acyltransferase (n-C14:1), EC 2.3.1.51
   Tetradecenoyl-ACP + 1-tetradec-7-enoyl-sn-glycerol 3-phosphate ⇌ ACP + 1,2-ditetradec-7-enoyl-sn-glycerol 3-phosphate  (cytosol)

234. 1-octadec-7-enoyl-sn-glycerol 3-phosphate O-acyltransferase (n-C18:1), EC 2.3.1.51
   Octadecenoyl-ACP + 1-octadec-11-enoyl-sn-glycerol 3-phosphate ⇌ ACP + 1,2-dioctadec-11-enoyl-sn-glycerol 3-phosphate  (cytosol)

235. glycerol-3-phosphate acyltransferase (C14:1), EC 2.3.1.15
   Glycerol-3-phosphate + Tetradecenoyl-ACP ⇌ ACP + 1-tetradec-7-enoyl-sn-glycerol 3-phosphate  (cytosol)

236. glycerol-3-phosphate acyltransferase (C18:1), EC 2.3.1.15
   Glycerol-3-phosphate + Octadecenoyl-ACP ⇌ ACP + 1-octadec-11-enoyl-sn-glycerol 3-phosphate  (cytosol)

237. Lysophospholipase L1 (2-acylglycerophosphotidate, n-C18:1) (periplasm), EC 3.1.1.5
   H2O + 1-octadec-11-enoyl-sn-glycerol 3-phosphate → H+ + Glycerol-3-phosphate + octadecenoate  (cytosol)

238. glycerol-3-phosphate acyltransferase (C14:0), EC 2.3.1.15
   Glycerol-3-phosphate + Myristoyl-ACP → ACP + 1-tetradecanoyl-sn-glycerol 3-phosphate  (cytosol)

239. 1-tetradecanoyl-sn-glycerol 3-phosphate O-acyltransferase (n-C14:0), EC 2.3.1.51
   Myristoyl-ACP + 1-tetradecanoyl-sn-glycerol 3-phosphate → ACP + 1,2-ditetradecanoyl-sn-glycerol 3-phosphate  (cytosol)

240. Lysophospholipase L1 (2-acylglycerophosphotidate, n-C14:0) (periplasm), EC 3.1.1.5
   H2O + 1-tetradecanoyl-sn-glycerol 3-phosphate → H+ + Glycerol-3-phosphate + Myristic acid  (cytosol)

241. glycerol-3-phosphate acyltransferase (C16:0), EC 2.3.1.15
   Glycerol-3-phosphate + Palmitoyl-ACP → ACP + 1-hexadecanoyl-sn-glycerol 3-phosphate  (cytosol)

242. 1-hexadecanoyl-sn-glycerol 3-phosphate O-acyltransferase (n-C16:0), EC 2.3.1.51
   Palmitoyl-ACP + 1-hexadecanoyl-sn-glycerol 3-phosphate → ACP + 1,2-dihexadecanoyl-sn-glycerol 3-phosphate  (cytosol)

243. Lysophospholipase L1 (2-acylglycerophosphotidate, n-C16:0) (periplasm), EC 3.1.1.5
   H2O + 1-hexadecanoyl-sn-glycerol 3-phosphate → H+ + Glycerol-3-phosphate + Palmitate  (cytosol)

244. glycerol-3-phosphate acyltransferase (C16:1), EC 2.3.1.15
   Glycerol-3-phosphate + Hexadecenoyl-ACP → ACP + 1-hexadec-9-enoyl-sn-glycerol 3-phosphate  (cytosol)

245. 1-hexadec-7-enoyl-sn-glycerol 3-phosphate O-acyltransferase (n-C16:1), EC 2.3.1.51
   Hexadecenoyl-ACP + 1-hexadec-9-enoyl-sn-glycerol 3-phosphate → ACP + 1,2-dihexadec-9-enoyl-sn-glycerol 3-phosphate  (cytosol)

246. Lysophospholipase L1 (2-acylglycerophosphotidate, n-C16:1) (periplasm), EC 3.1.1.5
   H2O + 1-hexadec-9-enoyl-sn-glycerol 3-phosphate → H+ + Glycerol-3-phosphate + hexadecenoate  (cytosol)

247. glycerol-3-phosphate acyltransferase (C18:0), EC 2.3.1.15
   Glycerol-3-phosphate + Octadecanoyl-ACP → ACP + 1-octadecanoyl-sn-glycerol 3-phosphate  (cytosol)

248. 1-octadecanoyl-sn-glycerol 3-phosphate O-acyltransferase (n-C18:0), EC 2.3.1.51
   Octadecanoyl-ACP + 1-octadecanoyl-sn-glycerol 3-phosphate → ACP + 1,2-dioctadecanoyl-sn-glycerol 3-phosphate  (cytosol)

249. Lysophospholipase L1 (2-acylglycerophosphotidate, n-C18:0) (periplasm), EC 3.1.1.5
   H2O + 1-octadecanoyl-sn-glycerol 3-phosphate → H+ + Glycerol-3-phosphate + ocdca  (cytosol)

250. palmitoyl-glycerol-3-phosphate O-acyltransferase, EC 2.3.1.15
   Glycerol-3-phosphate + Palmitoyl-CoA → CoA + 1-hexadecanoyl-sn-glycerol 3-phosphate  (cytosol)

251. palmitoyl-1-acylglycerol-3-phosphate O-acyltransferase, EC 2.3.1.51
   Palmitoyl-CoA + 1-hexadecanoyl-sn-glycerol 3-phosphate → CoA + 1,2-dihexadecanoyl-sn-glycerol 3-phosphate  (cytosol)

252. myristoyl-glycerol-3-phosphate O-acyltransferase, EC 2.3.1.15
   Glycerol-3-phosphate + Myristoyl-CoA → CoA + 1-tetradecanoyl-sn-glycerol 3-phosphate  (cytosol)

253. myristoyl-1-acylglycerol-3-phosphate O-acyltransferase, EC 2.3.1.51
   Myristoyl-CoA + 1-tetradecanoyl-sn-glycerol 3-phosphate → CoA + 1,2-ditetradecanoyl-sn-glycerol 3-phosphate  (cytosol)

254. Lysophospholipase L1 (2-acylglycerophosphotidate, n-C14:1) (periplasm), EC 3.1.1.5
   H2O + 1-tetradec-7-enoyl-sn-glycerol 3-phosphate → H+ + Glycerol-3-phosphate + tetradecenoate  (cytosol)

255. 1-tetradecanoyl-sn-glycerol 3-phosphate O-acyltransferase (n-C12:0), EC 2.3.1.51
   Dodecanoyl-ACP + 1-dodecanoyl-sn-glycerol 3-phosphate → ACP + 1,2-didodecanoyl-sn-glycerol 3-phosphate  (cytosol)

256. Lysophospholipase L1 (2-acylglycerophosphotidate, n-C12:0) (periplasm), EC 3.1.1.5
   H2O + 1-dodecanoyl-sn-glycerol 3-phosphate → H+ + Glycerol-3-phosphate + ddca  (cytosol)

257. Lysophospholipase L2 (2-acylglycerophosphotidate, n-C14:0), EC 3.1.1.5
   H2O + 2-tetradecanoyl-sn-glycerol 3-phosphate → H+ + Glycerol-3-phosphate + Myristic acid  (cytosol)

258. Lysophospholipase L2 (2-acylglycerophosphotidate, n-C14:1), EC 3.1.1.5
   H2O + 2-tetradec-7-enoyl-sn-glycerol 3-phosphate → H+ + Glycerol-3-phosphate + tetradecenoate  (cytosol)

259. Lysophospholipase L2 (2-acylglycerophosphotidate, n-C16:0), EC 3.1.1.5
   H2O + 2-hexadecanoyl-sn-glycerol 3-phosphate → H+ + Glycerol-3-phosphate + Palmitate  (cytosol)

260. Lysophospholipase L2 (2-acylglycerophosphotidate, n-C16:1), EC 3.1.1.5
   H2O + 2-hexadec-9-enoyl-sn-glycerol 3-phosphate → H+ + Glycerol-3-phosphate + hexadecenoate  (cytosol)

261. Lysophospholipase L2 (2-acylglycerophosphotidate, n-C18:0), EC 3.1.1.5
   H2O + 2-octadecanoyl-sn-glycerol 3-phosphate → H+ + Glycerol-3-phosphate + ocdca  (cytosol)

262. Lysophospholipase L2 (2-acylglycerophosphotidate, n-C18:1), EC 3.1.1.5
   H2O + 2-octadec-11-enoyl-sn-glycerol 3-phosphate → H+ + Glycerol-3-phosphate + octadecenoate  (cytosol)

263. Lysophospholipase L2 (2-acylglycerophosphoethanolamine, n-C12:0), EC 3.1.1.5
   H2O + 2-Acyl-sn-glycero-3-phosphoethanolamine dodecanoyl → H+ + Glycerophosphoethanolamine + ddca  (cytosol)

264. Lysophospholipase L2 (2-acylglycerophosphoethanolamine, n-C14:0), EC 3.1.1.5
   H2O + 2-Acyl-sn-glycero-3-phosphoethanolamine tetradecanoyl → H+ + Glycerophosphoethanolamine + Myristic acid  (cytosol)

265. Lysophospholipase L2 (2-acylglycerophosphoethanolamine, n-C14:1), EC 3.1.1.5
   H2O + 2-Acyl-sn-glycero-3-phosphoethanolamine tetradec-7-enoyl → H+ + Glycerophosphoethanolamine + tetradecenoate  (cytosol)

266. Lysophospholipase L2 (2-acylglycerophosphoethanolamine, n-C16:0), EC 3.1.1.5
   H2O + 2-Acyl-sn-glycero-3-phosphoethanolamine (n-C16:0) → H+ + Palmitate + Glycerophosphoethanolamine  (cytosol)

267. Lysophospholipase L2 (2-acylglycerophosphoethanolamine, n-C16:1), EC 3.1.1.5
   H2O + 2-Acyl-sn-glycero-3-phosphoethanolamine hexadec-9-enoyl → H+ + Glycerophosphoethanolamine + hexadecenoate  (cytosol)

268. Lysophospholipase L2 (2-acylglycerophosphoethanolamine, n-C18:0), EC 3.1.1.5
   H2O + 2-Acyl-sn-glycero-3-phosphoethanolamine (n-C18:0) → H+ + Glycerophosphoethanolamine + ocdca  (cytosol)

269. Lysophospholipase L2 (2-acylglycerophosphoethanolamine, n-C18:1), EC 3.1.1.5
   H2O + 2-Acyl-sn-glycero-3-phosphoethanolamine octadec-11-enoyl → H+ + Glycerophosphoethanolamine + octadecenoate  (cytosol)

270. Lysophospholipase L2 (2-acylglycerophosphoglycerol, n-C12:0), EC 3.1.1.5
   H2O + 2-Acyl-sn-glycero-3-phosphoglycerol dodecanoyl → H+ + ddca + Glycerophosphoglycerol  (cytosol)

271. Lysophospholipase L2 (2-acylglycerophosphoglycerol, n-C14:0), EC 3.1.1.5
   H2O + 2-Acyl-sn-glycero-3-phosphoglycerol tetradecanoyl → H+ + Glycerophosphoglycerol + Myristic acid  (cytosol)

272. Lysophospholipase L2 (2-acylglycerophosphoglycerol, n-C14:1), EC 3.1.1.5
   H2O + 2-Acyl-sn-glycero-3-phosphoglycerol tetradec-7-enoyl → H+ + Glycerophosphoglycerol + tetradecenoate  (cytosol)

273. Lysophospholipase L2 (2-acylglycerophosphoglycerol, n-C16:0), EC 3.1.1.5
   H2O + 2-Acyl-sn-glycero-3-phosphoglycerol hexadecanoyl → H+ + Palmitate + Glycerophosphoglycerol  (cytosol)

274. Lysophospholipase L2 (2-acylglycerophosphoglycerol, n-C16:1), EC 3.1.1.5
   H2O + 2-Acyl-sn-glycero-3-phosphoglycerol hexadec-9-enoyl → H+ + Glycerophosphoglycerol + hexadecenoate  (cytosol)

275. Lysophospholipase L2 (2-acylglycerophosphoglycerol, n-C18:0), EC 3.1.1.5
   H2O + 2-Acyl-sn-glycero-3-phosphoglycerol octadecanoyl → H+ + ocdca + Glycerophosphoglycerol  (cytosol)

276. Lysophospholipase L2 (2-acylglycerophosphoglycerol, n-C18:1), EC 3.1.1.5
   H2O + 2-Acyl-sn-glycero-3-phosphoglycerol octadec-11-enoyl → H+ + Glycerophosphoglycerol + octadecenoate  (cytosol)

277. Lysyl-tRNA synthetase, EC 6.1.1.6
   ATP + L-Lysine + H+ + tRNA(Lys) → PPi + AMP + L-Lysine-tRNA (Lys)  (cytosol)

278. murein L,D-carboxypeptidase (murein5px4p) (periplasm), EC 3.4.17.13
   H2O + two disacharide linked murein units, pentapeptide crosslinked tetrapeptide (A2pm->D-ala) (middle of chain) ⇌ Ala-Ala + two disacharide linked murein units, tripeptide crosslinked tetrapeptide (A2pm->D-ala) (middle of chain)  (cytosol)

279. murein L,D-carboxypeptidase (murein5p5p) (periplasm), EC 3.4.17.13
   H2O + two linked disacharide pentapeptide murein units (uncrosslinked, middle of chain) ⇌ Ala-Ala + two linked disacharide pentapeptide and tripeptide murein units (uncrosslinked, middle of chain)  (cytosol)

280. 5'-nucleotidase (dIMP), EC 3.1.3.5
   H2O + dIMP → Phosphate + H+ + Deoxyinosine  (cytosol)

281. phosphoadenylyl-sulfate reductase (glutaredoxin), EC 1.8.4.8
   3-phosphoadenylylsulfate + glutaredoxin (reduced) → Adenosine 3-5-bisphosphate + Sulfite + glutaredoxin (oxidized)  (cytosol)

282. Adenosine 3',5'-bisphosphate 3'(2')-phosphohydrolase, EC 3.1.3.7
   H2O + Adenosine 3-5-bisphosphate → Phosphate + AMP + H+  (cytosol)

283. Phosphatidylserine decarboxylase (n-C12:0), EC 4.1.1.65
   2 H+ + phosphatidylserine didodecanoyl ⇌ CO2 + phosphatidylethanolamine didodecanoyl  (cytosol)

284. Phosphatidylserine decarboxylase (n-C14:0), EC 4.1.1.65
   2 H+ + phosphatidylserine ditetradecanoyl ⇌ CO2 + phosphatidylethanolamine ditetradecanoyl  (cytosol)

285. Phosphatidylserine decarboxylase (n-C14:1), EC 4.1.1.65
   2 H+ + phosphatidylserine ditetradec-7-enoyl ⇌ CO2 + phosphatidylethanolamine ditetradec-7-enoyl  (cytosol)

286. Phosphatidylserine decarboxylase (n-C16:0), EC 4.1.1.65
   2 H+ + phosphatidylserine dihexadecanoyl ⇌ CO2 + phosphatidylethanolamine dihexadecanoyl  (cytosol)

287. Phosphatidylserine decarboxylase (n-C16:1), EC 4.1.1.65
   2 H+ + phosphatidylserine dihexadec-9-enoyl ⇌ CO2 + phosphatidylethanolamine dihexadec-9enoyl  (cytosol)

288. Phosphatidylserine decarboxylase (n-C18:0), EC 4.1.1.65
   2 H+ + phosphatidylserine dioctadecanoyl ⇌ CO2 + phosphatidylethanolamine dioctadecanoyl  (cytosol)

289. Phosphatidylserine decarboxylase (n-C18:1), EC 4.1.1.65
   2 H+ + phosphatidylserine dioctadec-11-enoyl ⇌ CO2 + phosphatidylethanolamine dioctadec-11-enoyl  (cytosol)

290. UDP-N-acetyl-D-glucosamine pyrophosphohydrolase (periplasm), EC 3.6.1.45
   H2O + UDP-N-acetylglucosamine → UMP + N-Acetyl-D-glucosamine1-phosphate  (cytosol)

291. UDPgalactose pyrophosphohydrolase, EC 3.6.1.45
   H2O + UDP-galactose → UMP + D-Galactose 1-phosphate  (cytosol)

292. UDP-D-glucuronate pyrophosphohydrolase (periplasm), EC 3.6.1.45
   H2O + UDPglucuronate → UMP + D-Glucuronate 1-phosphate  (cytosol)

293. 1,4-alpha-glucan branching enzyme, EC 2.4.1.18
   Amylose ⇌ Glycogen  (cytosol)

294. cpd00155 phosphorylase, EC 2.4.1.1
   Phosphate + H+ + Glycogen ⇌ Glucose-1-phosphate + glycogen(n-1)  (cytosol)

295. glycogen phosphorylase, EC 2.4.1.1
   Phosphate + H+ + branching glycogen ⇌ Glucose-1-phosphate + glycogen(n-1)branch  (cytosol)

296. 1,4-alpha-glucan branching enzyme (glycogen -> bglycogen), EC 2.4.1.18
   Glycogen ⇌ branching glycogen  (cytosol)

297. fatty-acid--CoA ligase (n-C26:0), peroxisomal, EC 6.2.1.3
   ATP + CoA + H+ + hexacosanoate → PPi + AMP + Hexacosanoyl-CoA  (cytosol)

298. fatty-acid--CoA ligase (n-C24:0), peroxisomal, EC 6.2.1.3
   ATP + CoA + H+ + tetracosanoate → PPi + AMP + Lignoceroyl-CoA  (cytosol)

299. fatty-acid--CoA ligase (octadecynoate), EC 6.2.1.3
   ATP + CoA + H+ + octadecynoate → PPi + AMP + Octadecynoyl-CoA  (cytosol)

300. 3-hydroxyacyl-CoA dehydratase (3-hydroxyhexacosyl-CoA), peroxisomal, EC 4.2.1.17
   H2O + trans-Hexacos-2-enoyl-CoA ⇌ (S)-3-Hydroxyhexacosyl-CoA  (cytosol)

301. NADH dehydrogenase, mitochondrial, EC 1.6.99.3
   NADH + H+ + Ubiquinone-6 → NAD + Ubiquinol-6  (cytosol)

302. cytosine 5-methyltransferase, EC 2.1.1.37
   S-Adenosyl-L-methionine + Cytosine → S-Adenosyl-homocysteine + H+ + 5-Methylcytosine  (cytosol)

303. alpha-amylase, EC 3.2.1.1
   Starch ⇌ Dextrin  (cytosol)

304. alpha-N-arabinofuranosidase, EC 3.2.1.55
   2 H2O + Arabinan ⇌ 3 L-Arabinose  (cytosol)

305. xylan 1,4-beta-xylosidase, EC 3.2.1.37
   H2O + 1,4-beta-D-Xylan ⇌ Xylose  (cytosol)

306. fatty-acid--CoA ligase (Iso-C16:1), EC 6.2.1.3
   ATP + CoA + Fatty acid (Iso-C16:1) → PPi + AMP + Iso-C16:1 CoA  (cytosol)

307. fatty-acid--CoA ligase (anteiso-C17:1), EC 6.2.1.3
   ATP + CoA + Fatty acid (Anteiso-C17:1) → PPi + AMP + Anteiso-C17:1 CoA  (cytosol)

308. fatty-acid--CoA ligase (Iso-C17:1), EC 6.2.1.3
   ATP + CoA + Fatty acid (Iso-C17:1) → PPi + AMP + Iso-C17:1 CoA  (cytosol)

309. dCMP deaminase (CMP), EC 3.5.4.12
   H2O + CMP + H+ → NH3 + UMP  (cytosol)

310. NAD kinase (GTP), EC 2.7.1.23
   NAD + GTP → NADP + GDP  (cytosol)

311. NAD kinase (dGTP), EC 2.7.1.23
   NAD + dGTP → NADP + dGDP  (cytosol)

312. NAD kinase (dTTP), EC 2.7.1.23
   NAD + TTP → NADP + dTDP  (cytosol)

313. 2,3-diketo-5-methylthio-1-phosphopentane degradation reaction
   3 H2O + 2,3-diketo5-methylthio-1-phosphopentane → Phosphate + Formate + 7 H+ + 4-methylthio 2-oxobutyrate  (cytosol)

314. Phosphatidylglycerol phosphate phosphatase (Ecoli), EC 3.1.3.27
   H2O + Phosphatidylglycerophosphate → Phosphate + H+ + Phospatidylglycerol (Ecoli)  (cytosol)

315. Phosphatidylserine decarboxylase (Ecoli), EC 4.1.1.65
   H+ + phosphatidylserine (Ecoli) → CO2 + Phosphatidylethanolamine (Ecoli)  (cytosol)

316. CDP-glycerol:poly(glycerophosphate) glycerophosphotransferase, EC 2.7.8.12
   45 CDPglycerol + N-Acetyl-beta-D-mannosaminyl-1,4-N-acetyl-D- glucosaminyldiphosphoundecaprenol → 45 CMP + Prenol-45n teichoic acid  (cytosol)

317. isoheptadecanoyl-phosphatidylserine decarboxylase, EC 4.1.1.65
   CO2 + Diisoheptadecanoylphosphatidylethanolamine → 2 H+ + Diisoheptadecanoylphosphatidylserine  (cytosol)

318. anteisoheptadecanoyl-phosphatidylserine decarboxylase, EC 4.1.1.65
   CO2 + Dianteisoheptadecanoylphosphatidylethanolamine → 2 H+ + Dianteisoheptadecanoylphosphatidylserine  (cytosol)

319. isotetradecanoyl-phosphatidylserine decarboxylase, EC 4.1.1.65
   CO2 + Diisotetradecanoylphosphatidylethanolamine → 2 H+ + Diisotetradecanoylphosphatidylserine  (cytosol)

320. isopentadecanoyl-phosphatidylserine decarboxylase, EC 4.1.1.65
   CO2 + Diisopentadecanoylphosphatidylethanolamine → 2 H+ + Diisopentadecanoylphosphatidylserine  (cytosol)

321. anteisopentadecanoyl-phosphatidylserine decarboxylase, EC 4.1.1.65
   CO2 + Dianteisopentadecanoylphosphatidylethanolamine → 2 H+ + Dianteisopentadecanoylphosphatidylserine  (cytosol)

322. isohexadecanoyl-phosphatidylserine decarboxylase, EC 4.1.1.65
   CO2 + Diisohexadecanoylphosphatidylethanolamine → 2 H+ + Diisohexadecanoylphosphatidylserine  (cytosol)

323. palmitoyl-lipoteichoic acid synthesis (n=24), linked, unsubstituted, EC 2.7.8.12
   24 CDPglycerol + Diglucosyl-1,2 dipalmitoylglycerol → 24 CMP + Palmitoyllipoteichoic acid (n=24), linked, unsubstituted  (cytosol)

324. myristoyl-lipoteichoic acid synthesis (n=24), linked, unsubstituted, EC 2.7.8.12
   24 CDPglycerol + Diglucosyl-1,2 dimyristoylglycerol → 24 CMP + Myristoyllipoteichoic acid (n=24), linked, unsubstituted  (cytosol)

325. stearoyl-lipoteichoic acid synthesis (n=24), linked, unsubstituted, EC 2.7.8.12
   24 CDPglycerol + Diglucosyl-1,2 distearoylglycerol → 24 CMP + Stearoyllipoteichoic acid (n=24), linked, unsubstituted  (cytosol)

326. isoheptadecanoyl-lipoteichoic acid synthesis (n=24), linked, unsubstituted, EC 2.7.8.12
   24 CDPglycerol + Diglucosyl-1,2 diisoheptadecanoylglycerol → 24 CMP + Isoheptadecanoyllipoteichoic acid (n=24), linked, unsubstituted  (cytosol)

327. anteisoheptadecanoyl-lipoteichoic acid synthesis (n=24), linked, unsubstituted, EC 2.7.8.12
   24 CDPglycerol + Diglucosyl-1,2 dianteisoheptadecanoylglycerol → 24 CMP + Anteisoheptadecanoyllipoteichoic acid (n=24), linked, unsubstituted  (cytosol)

328. isotetradecanoyl-lipoteichoic acid synthesis (n=24), linked, unsubstituted, EC 2.7.8.12
   24 CDPglycerol + Diglucosyl-1,2 diisotetradecanoylglycerol → 24 CMP + Isotetradecanoyllipoteichoic acid (n=24), linked, unsubstituted  (cytosol)

329. isopentadecanoyl-lipoteichoic acid synthesis (n=24), linked, unsubstituted, EC 2.7.8.12
   24 CDPglycerol + Diglucosyl-1,2 diisopentadecanoylglycerol → 24 CMP + Isopentadecanoyllipoteichoic acid (n=24), linked, unsubstituted  (cytosol)

330. anteisopentadecanoyl-lipoteichoic acid synthesis (n=24), linked, unsubstituted, EC 2.7.8.12
   24 CDPglycerol + Diglucosyl-1,2 dianteisopentadecanoylglycerol → 24 CMP + Anteisopentadecanoyllipoteichoic acid (n=24), linked, unsubstituted  (cytosol)

331. isohexadecanoyl-lipoteichoic acid synthesis (n=24), linked, unsubstituted, EC 2.7.8.12
   24 CDPglycerol + Diglucosyl-1,2 diisohexadecanoylglycerol → 24 CMP + Isohexadecanoyllipoteichoic acid (n=24), linked, unsubstituted  (cytosol)

332. fatty-acid--CoA ligase (Iso-C14:0), EC 6.2.1.3
   ATP + CoA + H+ + fa1 → PPi + AMP + Iso-C14:0 CoA  (cytosol)

333. fatty-acid--CoA ligase (anteiso-C15:0), EC 6.2.1.3
   ATP + CoA + H+ + fa4 → PPi + AMP + Anteiso-C15:0 CoA  (cytosol)

334. fatty-acid--CoA ligase (Iso-C15:0), EC 6.2.1.3
   ATP + CoA + H+ + fa3 → PPi + AMP + Iso-C15:0 CoA  (cytosol)

335. fatty-acid--CoA ligase (Iso-C16:0), EC 6.2.1.3
   ATP + CoA + H+ + fa6 → PPi + AMP + Iso-C16:0 CoA  (cytosol)

336. fatty-acid--CoA ligase (anteiso-C17:0), EC 6.2.1.3
   ATP + CoA + H+ + fa12 → PPi + AMP + Anteiso-C17:0 CoA  (cytosol)

337. fatty-acid--CoA ligase (Iso-C17:0), EC 6.2.1.3
   ATP + CoA + H+ + fa11 → PPi + AMP + Iso-C17:0 CoA  (cytosol)

338. Ferrochelatase
   Protoporphyrin + Iron(II) mycobactin T ⇌ Heme + 2 H+ + mycobactin T  (cytosol)

339. ferrochelatase
   Fe2+ + Protoporphyrin ⇌ Heme + 2 H+  (cytosol)

340. Mycobactin Fe transfer
   Iron(II) mycobactin T ⇌ Fe2+ + mycobactin T  (cytosol)

341. S-Adenosyl-L-methionine:tRNA (guanine-N1-)-methyltransferase, EC 2.1.1.31
   S-Adenosyl-L-methionine + tRNA guanine → S-Adenosyl-homocysteine + H+ + tRNA containing N1-methylguanine  (cytosol)

342. S-Adenosyl-L-methionine:tRNA (guanine-N7-)-methyltransferase, EC 2.1.1.33
   S-Adenosyl-L-methionine + tRNA guanine → S-Adenosyl-homocysteine + tRNA containing N7-methylguanine  (cytosol)

343. rxn11599, EC 3.5.2.6
   H2O + Penicillin G → H+ + Benzylpenicilloic acid  (cytosol)

344. 4-(phosphonooxy)threonine:NAD oxidoreductase, EC 1.1.1.262
   NAD + 4-(Phosphonooxy)-threonine ⇌ NADH + CO2 + 3-Amino-2-oxopropyl phosphate  (cytosol)

345. rxn11732, EC 1.1.1.95
   NADH + 2-Oxoglutarate + H+ → NAD + 2-Hydroxyglutarate  (cytosol)

346. adenine phosphoribosyltransferase, EC 2.4.2.7
   PPi + AICAR ⇌ PRPP + C04051  (cytosol)

347. 3-Hydroxybutyryl-CoA-hydratase
   H2O + Crotonyl-CoA ⇌ 3-Hydroxybutyryl-CoA  (cytosol)

348. 3-Hydroxybutyryl-CoA-reductase
   NAD + 3-Hydroxybutyryl-CoA ⇌ NADH + H+ + Acetoacetyl-CoA  (cytosol)

349. ferredoxin-NADP reductase, EC 1.18.1.2
   NADP + H+ + ferrodoxin (reduced form 4:2) ⇌ NADPH + ferrodoxin (oxidized form 4:2)  (cytosol)

350. NADH dehydrogenase (methylmenaquinone7 & no proton), EC 1.6.99.3
   NADH + H+ + methylmenaquinone 7 → NAD + methymenaquinol 7  (cytosol)

351. proline oxidase, EC 1.5.1.2
   L-Proline + Ubiquinone-8 → H+ + 1-Pyrroline-5-carboxylate + Ubiquinol-8  (cytosol)

352. Peptidoglycan subunit synthesis
   2 Undecaprenyl-diphospho-N-acetylmuramoyl--N-acetylglucosamine-L-ala-D-glu-meso-2-6-diaminopimeloyl-D-ala-D-ala → 2 H+ + 2 Bactoprenyl diphosphate + two linked disacharide pentapeptide murein units (uncrosslinked, middle of chain)  (cytosol)

353. [enzyme]-S-sulfanylcysteine:tRNA-uridine sulfurtransferase(ATP-hydrolysing), EC 2.8.1.4
   ATP + tRNA uridine + C15812 ⇌ PPi + AMP + C15811 + tRNA containing s2U  (cytosol)

354. ATP:[protein]-L-tyrosine O-phosphotransferase (receptor-type), EC 2.7.10.1, 2.7.10.2, 2.7.12.1, 2.7.12.2
   ATP + Protein tyrosine → ADP + Protein tyrosine phosphate  (cytosol)

355. Protein-tyrosine-phosphate phosphohydrolase, EC 3.1.3.48
   H2O + Protein tyrosine phosphate → Phosphate + H+ + Protein tyrosine  (cytosol)

356. indolepyruvate ferredoxin oxidoreductase (hydroxyphenylpyvurate)
   CoA + p-hydroxyphenylpyruvate + 2 ferredoxin (oxidized) 2[4Fe-4S] ⇌ CO2 + H+ + 4-Hydroxyphenylacetyl-CoA + 2 ferredoxin (reduced) 2[4Fe-4S]  (cytosol)

357. Ech Hydrogenase
   ferredoxin (reduced) 2[4Fe-4S] ⇌ ferredoxin (oxidized) 2[4Fe-4S]  (cytosol)